Organism: Triticum aestivum
Source: MapMan bin assignment (PLAZA 5.0)

Genes assigned to this bin (3):
- LOC123102259 (uncharacterized LOC123102259)
- LOC123110485 (uncharacterized LOC123110485)
- LOC123119441 (uncharacterized LOC123119441)

MapMan bin: Protein homeostasis > ubiquitin-proteasome system > membrane-associated protein degradation > ER-associated protein degradation (ERAD) > HRD1 E3 ubiquitin ligase complex > associated plant-specific component EBS7
Identifier: 19.2.4.2.1.5
Parent bin: Protein homeostasis > ubiquitin-proteasome system > membrane-associated protein degradation > ER-associated protein degradation (ERAD) > HRD1 E3 ubiquitin ligase complex
